# Hormone signaling - Camelina sativa (false flax)
KEGG pathway csat04081
Organism: Camelina sativa (false flax) (Eukaryotes > Plants > Eudicots > Mustard family)
The steps and any description are KEGG's general ones. This genome's genes are matched to them by orthology.
Class: Environmental Information Processing > Signaling molecules and interaction

Genes:
104716692: guanine nucleotide-binding protein subunit beta [K04536]
104721348: guanine nucleotide-binding protein subunit beta [K04536]
104729773: guanine nucleotide-binding protein subunit beta [K04536]
104716354: heptahelical transmembrane protein 4 [K07297]
104733024: heptahelical transmembrane protein 3-like isoform X1 [K07297]
104752043: heptahelical transmembrane protein 3 [K07297]
104708769: solute carrier family 40 member 2 [K14685]
104734382: solute carrier family 40 member 2 [K14685]
104768536: solute carrier family 40 member 2-like [K14685]
104782286: solute carrier family 40 member 1-like [K14685]
104785577: solute carrier family 40 member 1 [K14685]
104792651: solute carrier family 40 member 1-like [K14685]
